Starch and sucrose metabolism in Microtetraspora glauca NRRL B 3735
Subsystem of EMBL GEMs Microtetraspora glauca NRRL B 3735, a genome-scale metabolic model of Microtetraspora glauca NRRL B 3735. It holds 4 reactions and 5 genes.
The model file names no subsystems; reactions are grouped by the subsystem or pathway that their identifiers have in BiGG, VMH, KEGG or MetaCyc, so a group may be only a fragment of its pathway.

1. Beta-glucosidase, EC 3.2.1.74
   H2O + Cellobiose → 2 D-Glucose  (cytosol)
   Genes: WP_030493216.1 or WP_051787934.1

2. Beta-glucoside kinase
   ATP + H2O + Cellobiose → ADP + D-Glucose 6-phosphate + D-Glucose + H+  (cytosol)
   Genes: WP_081958929.1

3. Beta-fructofuranosidase
   H2O + Alpha,alpha'-Trehalose 6-phosphate → D-Fructose + D-Glucose 6-phosphate  (cytosol)
   Genes: WP_030495616.1

4. Alpha glucosidase, EC 3.2.1.20
   H2O + Maltose → 2 D-Glucose  (cytosol)
   Genes: WP_030497268.1

Genes: WP_030493216.1, WP_051787934.1, WP_081958929.1, WP_030495616.1, WP_030497268.1